MapMan bin: RNA processing > organelle machinery > RNA modification > A-to-I RNA editing > chloroplast-tRNA adenosine deaminase
Species: Brassica oleracea
Database: MapMan bin assignment (PLAZA 5.0)
Identifier: 16.11.3.4.1
Parent bin: RNA processing > organelle machinery > RNA modification > A-to-I RNA editing

Genes assigned to this bin (1):
- BolC2t08592H
